Proteasomal Pup-dependent pathway in Arthrobacter rhombi

Class: Protein degradation. Proteins placed by automatic annotation (unreviewed entries).

Other members. Genes: prcB (FM101_15130, A0A1R4GVW6), pafA (FM101_15140, A0A1R4GWA8), pup (FM101_15125, A0A1R4GWG2)
